Organism: Senegalimassilia faecalis. Proteins placed by automatic annotation (unreviewed entries).

Member: D-alanine--D-alanine ligase (EC 6.3.2.4). Genes: ddl (ET524_04345, A0A4Q2K0J7)
  2 D-alanine + ATP = D-alanyl-D-alanine + ADP + phosphate + H(+) [RHEA:11224]
Member: UDP-N-acetylmuramate dehydrogenase (EC 1.3.1.98). Genes: murB (ET524_00245, A0A4Q2JYE2), murB (ET524_01585, A0A4V1QTQ9)
  UDP-N-acetyl-alpha-D-muramate + NADP(+) = UDP-N-acetyl-3-O-(1-carboxyvinyl)-alpha-D-glucosamine + NADPH + H(+) [RHEA:12248]
Member: glutamate racemase (EC 5.1.1.3). Genes: murI (ET524_01080, A0A4V1QTQ1)
  L-glutamate = D-glutamate [RHEA:12813]
Member: UDP-N-acetylmuramoyl-L-alanine--D-glutamate ligase (EC 6.3.2.9). Genes: murD (ET524_01605, A0A4Q2K0E7)
  UDP-N-acetyl-alpha-D-muramoyl-L-alanine + D-glutamate + ATP = UDP-N-acetyl-alpha-D-muramoyl-L-alanyl-D-glutamate + ADP + phosphate + H(+) [RHEA:16429]
Member: UDP-N-acetylglucosamine 1-carboxyvinyltransferase (EC 2.5.1.7). Genes: murA (ET524_02665, A0A4Q2K1E1)
  phosphoenolpyruvate + UDP-N-acetyl-alpha-D-glucosamine = UDP-N-acetyl-3-O-(1-carboxyvinyl)-alpha-D-glucosamine + phosphate [RHEA:18681]
Member: UDP-N-acetylmuramate--L-alanine ligase (EC 6.3.2.8). Genes: murC (ET524_01590, A0A4Q2JZ34)
  UDP-N-acetyl-alpha-D-muramate + L-alanine + ATP = UDP-N-acetyl-alpha-D-muramoyl-L-alanine + ADP + phosphate + H(+) [RHEA:23372]
Member: UDP-N-acetylmuramoyl-L-alanyl-D-glutamate--2,6-diaminopimelate ligase (EC 6.3.2.13). Genes: murE (ET524_01620, A0A4Q2K1B9)
  UDP-N-acetyl-alpha-D-muramoyl-L-alanyl-D-glutamate + meso-2,6-diaminopimelate + ATP = UDP-N-acetyl-alpha-D-muramoyl-L-alanyl-gamma-D-glutamyl-meso-2,6-diaminopimelate + ADP + phosphate + H(+) [RHEA:23676]
Member: UDP-N-acetylmuramoyl-tripeptide--D-alanyl-D-alanine ligase (EC 6.3.2.10). Genes: murF (ET524_01615, A0A4Q2K0Y5)
  D-alanyl-D-alanine + UDP-N-acetyl-alpha-D-muramoyl-L-alanyl-gamma-D-glutamyl-meso-2,6-diaminopimelate + ATP = UDP-N-acetyl-alpha-D-muramoyl-L-alanyl-gamma-D-glutamyl-meso-2,6-diaminopimeloyl-D-alanyl-D-alanine + ADP + phosphate + H(+) [RHEA:28374]
Member: phospho-N-acetylmuramoyl-pentapeptide-transferase (EC 2.7.8.13). Genes: mraY (ET524_01610, A0A4Q2K299)
  UDP-N-acetyl-alpha-D-muramoyl-L-alanyl-gamma-D-glutamyl-meso-2,6-diaminopimeloyl-D-alanyl-D-alanine + di-trans,octa-cis-undecaprenyl phosphate = di-trans,octa-cis-undecaprenyl diphospho-N-acetyl-alpha-D-muramoyl-L-alanyl-D-glutamyl-meso-2,6-diaminopimeloyl-D-alanyl-D-alanine + UMP [RHEA:28386]
Member: undecaprenyldiphospho-muramoylpentapeptide beta-N-acetylglucosaminyltransferase (EC 2.4.1.227). Genes: murG (ET524_01595, A0A4Q2JWF2)
  di-trans,octa-cis-undecaprenyl diphospho-N-acetyl-alpha-D-muramoyl-L-alanyl-D-glutamyl-meso-2,6-diaminopimeloyl-D-alanyl-D-alanine + UDP-N-acetyl-alpha-D-glucosamine = di-trans,octa-cis-undecaprenyl diphospho-[N-acetyl-alpha-D-glucosaminyl-(1->4)]-N-acetyl-alpha-D-muramoyl-L-alanyl-D-glutamyl-meso-2,6-diaminopimeloyl-D-alanyl-D-alanine + UDP + H(+) [RHEA:31227]
Member: lipid II isoglutaminyl synthase (glutamine-hydrolyzing) (EC 6.3.5.13); glutaminase (EC 3.5.1.2). Genes: murT (ET524_04865, A0A4V1QTW5)
  beta-D-GlcNAc-(1->4)-Mur2Ac(oyl-L-Ala-gamma-D-Glu-L-Lys-D-Ala-D-Ala)-di-trans,octa-cis-undecaprenyl diphosphate + L-glutamine + ATP + H2O = beta-D-GlcNAc-(1->4)-Mur2Ac(oyl-L-Ala-D-isoglutaminyl-L-Lys-D-Ala-D-Ala)-di-trans,octa-cis-undecaprenyl diphosphate + L-glutamate + ADP + phosphate + H(+) [RHEA:57928]
  beta-D-GlcNAc-(1->4)-Mur2Ac(oyl-L-Ala-gamma-D-O-P-Glu-L-Lys-D-Ala-D-Ala)-di-trans,octa-cis-undecaprenyl diphosphate + NH4(+) = beta-D-GlcNAc-(1->4)-Mur2Ac(oyl-L-Ala-D-isoglutaminyl-L-Lys-D-Ala-D-Ala)-di-trans,octa-cis-undecaprenyl diphosphate + phosphate + H(+) [RHEA:57932]
  L-glutamine + H2O = L-glutamate + NH4(+) [RHEA:15889]
  beta-D-GlcNAc-(1->4)-Mur2Ac(oyl-L-Ala-gamma-D-Glu-L-Lys-D-Ala-D-Ala)-di-trans,octa-cis-undecaprenyl diphosphate + ATP = beta-D-GlcNAc-(1->4)-Mur2Ac(oyl-L-Ala-gamma-D-O-P-Glu-L-Lys-D-Ala-D-Ala)-di-trans,octa-cis-undecaprenyl diphosphate + ADP [RHEA:59488]
Other members. Genes: ET524_08480 (A0A4Q2K2H0), ET524_01090 (A0A4Q2K595)

Pathway: peptidoglycan biosynthesis (cell wall biogenesis) in Senegalimassilia faecalis.
